Tricarboxylic acid cycle in Oceanibacterium hippocampi

Class: Carbohydrate metabolism. Proteins placed by automatic annotation (unreviewed entries).

Sub-pathway: isocitrate from oxaloacetate
Step 1 of 2: citrate synthase (unknown stereospecificity) (EC 2.3.3.16); citrate (Si)-synthase (EC 2.3.3.1). Genes: gltA (OCH7691_02289, A0A1Y5T2L5), citA (OCH7691_02367, A0A1Y5T3M3)
  oxaloacetate + acetyl-CoA + H2O = citrate + CoA + H(+) [RHEA:16845]
Step 2 of 2: aconitate hydratase (EC 4.2.1.3); 2-methylisocitrate dehydratase (EC 4.2.1.99). Genes: acnA (OCH7691_00287, A0A1Y5REL8)
  citrate = D-threo-isocitrate [RHEA:10336]
  (2S,3R)-3-hydroxybutane-1,2,3-tricarboxylate = 2-methyl-cis-aconitate + H2O [RHEA:17941]

Sub-pathway: succinate from succinyl-CoA (ligase route)
Step 1 of 1: succinate--CoA ligase (ADP-forming) (EC 6.2.1.5); succinate--CoA ligase (GDP-forming) (EC 6.2.1.4). Genes: sucD_1 (OCH7691_00245, A0A1Y5RBV9)
  succinate + ATP + CoA = succinyl-CoA + ADP + phosphate [RHEA:17661]
  GTP + succinate + CoA = succinyl-CoA + GDP + phosphate [RHEA:22120]
Step 1 of 1: succinate--CoA ligase (ADP-forming) (EC 6.2.1.5); succinate--CoA ligase (GDP-forming) (EC 6.2.1.4); malate--CoA ligase (EC 6.2.1.9). Genes: sucC_1 (OCH7691_00246, A0A1Y5RFT8)
  succinate + ATP + CoA = succinyl-CoA + ADP + phosphate [RHEA:17661]
  GTP + succinate + CoA = succinyl-CoA + GDP + phosphate [RHEA:22120]
  (S)-malate + ATP + CoA = (S)-malyl-CoA + ADP + phosphate [RHEA:26193]

Sub-pathway: fumarate from succinate (eukaryal route)
Step 1 of 1: succinate dehydrogenase (EC 1.3.5.1). Genes: sdhA (OCH7691_00252, A0A1Y5RC68), sdhB (OCH7691_00251, A0A1Y5RCI6)
  a quinone + succinate = fumarate + a quinol [RHEA:40523]

Sub-pathway: (S)-malate from fumarate
Step 1 of 1: fumarate hydratase (EC 4.2.1.2). Genes: fumC (OCH7691_03261, A0A1Y5TS75)
  (S)-malate = fumarate + H2O [RHEA:12460]

Not placed at a step:
Other members. Genes: OCH7691_00253 (A0A1Y5RGB8), citZ (OCH7691_02366, A0A1Y5T6P0)
